Organism: Punica granatum
Source: MapMan bin assignment (PLAZA 5.0)

Genes assigned to this bin (1):
- PGR031G1881

MapMan bin: Cell cycle organisation > organelle division > plastid division > FtsZ prokaryotic-tubulin filaments > component FtsZ1
Identifier: 13.6.1.1.1
Parent bin: Cell cycle organisation > organelle division > plastid division > FtsZ prokaryotic-tubulin filaments
